L-phenylalanine biosynthesis in Thermopolyspora flexuosa

Class: Amino-acid biosynthesis. Proteins placed by automatic annotation (unreviewed entries).

Sub-pathway: phenylpyruvate from prephenate
Step 1 of 1: prephenate dehydratase (EC 4.2.1.51). Genes: pheA (FHX40_4583, A0A543IPE0)
  prephenate + H(+) = 3-phenylpyruvate + CO2 + H2O [RHEA:21648]
